Organism: Pseudanabaena PCC 7367, genome GCF_000317065.1 (Cyanobacteriota); 32 of 33 orthologous groups of one pathway present.

- RplA, Ribosomal protein L1 (COG0081): PSE7367_RS01695 (WP_015163629.1, 238 aa)
- RplB, Ribosomal protein L2 (COG0090): PSE7367_RS05330 (WP_015164352.1, 287 aa)
- RplC, Ribosomal protein L3 (COG0087): PSE7367_RS05315 (WP_015164349.1, 213 aa)
- RplD, Ribosomal protein L4 (COG0088): PSE7367_RS05320 (WP_015164350.1, 220 aa)
- RplE, Ribosomal protein L5 (COG0094): PSE7367_RS05375 (WP_015164361.1, 181 aa)
- RplF, Ribosomal protein L6P/L9E (COG0097): PSE7367_RS05385 (WP_015164363.1, 179 aa)
- RplI, Ribosomal protein L9 (COG0359): PSE7367_RS06000 (WP_015164480.1, 153 aa)
- RplJ, Ribosomal protein L10 (COG0244): PSE7367_RS01700 (WP_015163630.1, 187 aa)
- RplK, Ribosomal protein L11 (COG0080): PSE7367_RS01690 (WP_015163628.1, 141 aa)
- RplL, Ribosomal protein L7/L12 (COG0222): PSE7367_RS01705 (WP_015163631.1, 134 aa)
- RplM, Ribosomal protein L13 (COG0102): PSE7367_RS15310 (WP_015166260.1, 155 aa)
- RplN, Ribosomal protein L14 (COG0093): PSE7367_RS05365 (WP_015164359.1, 122 aa)
- RplO, Ribosomal protein L15 (COG0200): PSE7367_RS05400 (WP_015164366.1, 158 aa)
- RplP, Ribosomal protein L16/L10AE (COG0197): PSE7367_RS05350 (WP_015164356.1, 138 aa)
- RplQ, Ribosomal protein L17 (COG0203): PSE7367_RS15320 (WP_015166262.1, 116 aa)
- RplR, Ribosomal protein L18 (COG0256): PSE7367_RS05390 (WP_015164364.1, 120 aa)
- RplS, Ribosomal protein L19 (COG0335): PSE7367_RS01670 (WP_015163625.1, 147 aa)
- RplT, Ribosomal protein L20 (COG0292): PSE7367_RS03270 (WP_015163938.1, 117 aa)
- RplU, Ribosomal protein L21 (COG0261): PSE7367_RS02500 (WP_015163789.1, 134 aa)
- RplV, Ribosomal protein L22 (COG0091): PSE7367_RS05340 (WP_015164354.1, 118 aa)
- RplW, Ribosomal protein L23 (COG0089): PSE7367_RS05325 (WP_015164351.1, 104 aa)
- RplX, Ribosomal protein L24 (COG0198): PSE7367_RS05370 (WP_015164360.1, 122 aa)
- RplY, Ribosomal protein L25 (general stress protein Ctc) (COG1825): PSE7367_RS11325 (WP_015165481.1, 194 aa)
- RpmA, Ribosomal protein L27 (COG0211): PSE7367_RS02495 (WP_015163788.1, 86 aa)
- RpmB, Ribosomal protein L28 (COG0227): PSE7367_RS09115 (WP_015165073.1, 78 aa)
- RpmC, Ribosomal protein L29 (COG0255): PSE7367_RS05355 (WP_015164357.1, 89 aa)
- RpmE, Ribosomal protein L31 (COG0254): PSE7367_RS09265 (WP_015165104.1, 85 aa)
- RpmF, Ribosomal protein L32 (COG0333): PSE7367_RS11500 (WP_015165515.1, 59 aa)
- RpmG, Ribosomal protein L33 (COG0267): PSE7367_RS21290 (WP_015166602.1, 62 aa)
- RpmH, Ribosomal protein L34 (COG0230): PSE7367_RS21295 (WP_071881356.1, 46 aa)
- RpmI, Ribosomal protein L35 (COG0291): PSE7367_RS03265 (WP_015163937.1, 66 aa)
- RpmJ, Ribosomal protein L36 (COG0257): PSE7367_RS21220 (WP_015165825.1, 41 aa)
Not found in this genome: RpmD (COG1841)

Pathway or system: Ribosome 50S subunit.
